Organism: Amborella trichopoda
Source: MapMan bin assignment (PLAZA 5.0)

Genes assigned to this bin (1):
- ATR1149G151

MapMan bin: External stimuli response > symbiont > symbiosis signalling pathway > infection-specific kinase (RINRK)
Identifier: 26.10.1.11
Parent bin: External stimuli response > symbiont > symbiosis signalling pathway
